mannitol cycle in Dictyota dichotoma
Subsystem of 16bestgem Dictyota dichotoma MALE, a genome-scale metabolic model of Dictyota dichotoma. It holds 3 reactions and 6 genes.

1. D-Mannitol:NAD+ 2-oxidoreductase
   NAD+ + D-mannitol -> keto-D-fructose + NADH + H+  (cytosol)
   Genes: D_dichotoma_M_contig384_12727_1

2. RXN-14515
   keto-D-fructose -> β-D-fructofuranose  (cytosol)

3. ATP:D-fructose 6-phosphotransferase
   β-D-fructofuranose + ATP -> H+ + β-D-fructofuranose 6-phosphate + ADP  (cytosol)
   Genes: (D_dichotoma_M_contig1002_118_1) or (D_dichotoma_M_contig2068_6639_1) or (D_dichotoma_M_contig559_16308_1) or (D_dichotoma_M_contig398_13057_1) or (D_dichotoma_M_contig10_53_1)